LPS lipid A biosynthesis in Ruegeria faecimaris

Class: Bacterial outer membrane biogenesis. Proteins placed by automatic annotation (unreviewed entries).

Member: glucosamine-1-phosphate N-acetyltransferase (EC 2.3.1.157); UDP-N-acetylglucosamine diphosphorylase (EC 2.7.7.23). Genes: glmU (SAMN06265380_1011184, A0A521BTA9)
  alpha-D-glucosamine 1-phosphate + acetyl-CoA = N-acetyl-alpha-D-glucosamine 1-phosphate + CoA + H(+) [RHEA:13725]
  N-acetyl-alpha-D-glucosamine 1-phosphate + UTP + H(+) = UDP-N-acetyl-alpha-D-glucosamine + diphosphate [RHEA:13509]
